# Pantothenate and CoA biosynthesis - Penaeus vannamei (Pacific white shrimp)
KEGG pathway pvm00770
Organism: Penaeus vannamei (Pacific white shrimp) (Eukaryotes > Animals > other Arthropods > Crustaceans)
Genes are placed on KEGG's reference pathway by orthology. The organism may not use every step.
Class: Metabolism > Metabolism of cofactors and vitamins

Pyrimidine degradation, uracil => beta-alanine, thymine => 3-aminoisobutanoate (module M00046, complete in this genome)
1) Uracil <=> 5,6-Dihydrouracil. 5,6-Dihydrouracil + NADP+ <=> Uracil + NADPH + H+ (R00978, EC 1.3.1.2). Catalysed by dihydropyrimidine dehydrogenase (NADP+): su(r) (113812764).
2) 5,6-Dihydrouracil => 3-Ureidopropionate. 5,6-Dihydrouracil + H2O <=> 3-Ureidopropionate (R02269, EC 3.5.2.2). Catalysed by dihydropyrimidinase: CRMP (113815990).
3) 3-Ureidopropionate => beta-Alanine. 3-Ureidopropionate + H2O <=> beta-Alanine + CO2 + Ammonia (R00905, EC 3.5.1.6). Catalysed by beta-ureidopropionase: pyd3 (113824469).
4) New starting compound: Thymine => (R)-5,6-Dihydrothymine. (R)-5,6-Dihydrothymine + NADP+ <=> Thymine + NADPH + H+ (R01415, EC 1.3.1.2). Catalysed by dihydropyrimidine dehydrogenase (NADP+): su(r).
5) (R)-5,6-Dihydrothymine => (R)-3-Ureidoisobutyrate. (R)-5,6-Dihydrothymine + H2O <=> (R)-3-Ureidoisobutyrate (R03055, EC 3.5.2.2). Catalysed by dihydropyrimidinase: CRMP.
6) (R)-3-Ureidoisobutyrate => (R)-3-Amino-2-methylpropanoate. (R)-3-Ureidoisobutyrate + H2O <=> (R)-3-Amino-2-methylpropanoate + CO2 + Ammonia (R04666, EC 3.5.1.6). Catalysed by beta-ureidopropionase: pyd3.

Further reactions
* (R)-4'-Phosphopantothenoyl-L-cysteine => Pantetheine 4'-phosphate. (R)-4'-Phosphopantothenoyl-L-cysteine <=> Pantetheine 4'-phosphate + CO2 (R03269, EC 4.1.1.36). Catalysed by phosphopantothenoylcysteine decarboxylase: Ppcdc (113825068).
* Pantetheine 4'-phosphate <=> Dephospho-CoA. ATP + Pantetheine 4'-phosphate <=> Diphosphate + Dephospho-CoA (R03035, EC 2.7.7.3). Catalysed by phosphopantetheine adenylyltransferase / dephospho-CoA kinase: Ppat-Dpck (113826136).
* L-Valine <=> 3-Methyl-2-oxobutanoic acid. L-Valine + 2-Oxoglutarate <=> 3-Methyl-2-oxobutanoic acid + L-Glutamate (R01214, EC 2.6.1.42). Catalysed by branched-chain amino acid aminotransferase: Bcat (113821444).
* L-Aspartate => beta-Alanine. L-Aspartate <=> beta-Alanine + CO2 (R00489, EC 4.1.1.11). Catalysed by sulfinoalanine decarboxylase / aspartate 1-decarboxylase: 113806937, 113810978, b (113820734).
* Pantothenate => D-4'-Phosphopantothenate. ATP + Pantothenate <=> ADP + D-4'-Phosphopantothenate (R03018, EC 2.7.1.33). Catalysed by type II pantothenate kinase: fbl (113819409).
* Dephospho-CoA => CoA. ATP + Dephospho-CoA <=> ADP + CoA (R00130, EC 2.7.1.24). Catalysed by phosphopantetheine adenylyltransferase / dephospho-CoA kinase: Ppat-Dpck.
* 3-Aminopropanal => beta-Alanine. 3-Aminopropanal + NAD+ + H2O <=> beta-Alanine + NADH + H+ (R00904, EC 1.2.1.3). Catalysed by aldehyde dehydrogenase (NAD+): 113803075, Aldh (113813438), 113823713.
* Pantetheine 4'-phosphate <=> Dephospho-CoA. Dephospho-CoA + H2O <=> Pantetheine 4'-phosphate + AMP (R03036, EC 3.6.1.9). Catalysed by ectonucleotide pyrophosphatase/phosphodiesterase family member 1/3: 113801045, 113806994, 113814307, 113815012.
* Pantetheine => Pantetheine 4'-phosphate. ATP + Pantetheine <=> ADP + Pantetheine 4'-phosphate (R02971, EC 2.7.1.33). Catalysed by type II pantothenate kinase: fbl.
* N-((R)-Pantothenoyl)-L-cysteine => (R)-4'-Phosphopantothenoyl-L-cysteine. ATP + N-((R)-Pantothenoyl)-L-cysteine <=> ADP + (R)-4'-Phosphopantothenoyl-L-cysteine (R04391, EC 2.7.1.33). Catalysed by type II pantothenate kinase: fbl.

Modules complete in this genome
* Pyrimidine degradation, uracil => beta-alanine, thymine => 3-aminoisobutanoate (M00046)
